Pyrimidine metabolism - Haliotis rubra (blacklip abalone)
KEGG pathway hrj00240
Organism: Haliotis rubra (blacklip abalone) (Eukaryotes > Animals > other Protostomes > Mollusks)
Projected from a reference pathway through KEGG orthologs, so not all of it need apply to this organism.
Class: Metabolism > Nucleotide metabolism

[Pyrimidine degradation, uracil => beta-alanine, thymine => 3-aminoisobutanoate (module M00046, complete in this genome)]
1. Uracil <=> 5,6-Dihydrouracil. 5,6-Dihydrouracil + NADP+ <=> Uracil + NADPH + H+ (R00978, EC 1.3.1.2). Catalysed by dihydropyrimidine dehydrogenase (NADP+): 124285860.
2. 5,6-Dihydrouracil <=> 3-Ureidopropionate. 5,6-Dihydrouracil + H2O <=> 3-Ureidopropionate (R02269, EC 3.5.2.2). Catalysed by dihydropyrimidinase: 124283962.
3. 3-Ureidopropionate => beta-Alanine. 3-Ureidopropionate + H2O <=> beta-Alanine + CO2 + Ammonia (R00905, EC 3.5.1.6). Catalysed by beta-ureidopropionase: 124286957.
4. New starting compound: Thymine <=> (R)-5,6-Dihydrothymine. (R)-5,6-Dihydrothymine + NADP+ <=> Thymine + NADPH + H+ (R01415, EC 1.3.1.2). Catalysed by dihydropyrimidine dehydrogenase (NADP+): 124285860.
5. (R)-5,6-Dihydrothymine <=> (R)-3-Ureidoisobutyrate. (R)-5,6-Dihydrothymine + H2O <=> (R)-3-Ureidoisobutyrate (R03055, EC 3.5.2.2). Catalysed by dihydropyrimidinase: 124283962.
6. (R)-3-Ureidoisobutyrate => (R)-3-Amino-2-methylpropanoate. (R)-3-Ureidoisobutyrate + H2O <=> (R)-3-Amino-2-methylpropanoate + CO2 + Ammonia (R04666, EC 3.5.1.6). Catalysed by beta-ureidopropionase: 124286957.

[Pyrimidine deoxyribonucleotide biosynthesis, UDP => dTTP (module M00938, complete in this genome)]
1. UDP => dUDP. dUDP + Thioredoxin disulfide + H2O <=> Thioredoxin + UDP (R02018, EC 1.17.4.1). Catalysed by ribonucleoside-diphosphate reductase subunit M1: 124253895; ribonucleoside-diphosphate reductase subunit M2: 124285857.
2. dUDP <=> dUTP. ATP + dUDP <=> ADP + dUTP (R02331, EC 2.7.4.6). Catalysed by nucleoside-diphosphate kinase: 124253464, 124270810, 124284023; adenylate/nucleoside-diphosphate kinase: 124287654.
3. dUTP => dUMP. dUTP + H2O <=> dUMP + Diphosphate (R02100, EC 3.6.1.23). Catalysed by dUTP diphosphatase: 124258172, 124258173.
4. dUMP => dTMP. dUMP + 5,10-Methylenetetrahydrofolate <=> Dihydrofolate + dTMP (R02101, EC 2.1.1.45). Catalysed by thymidylate synthase: 124258452.
5. dTMP => dTDP. ATP + dTMP <=> ADP + dTDP (R02094, EC 2.7.4.9). Catalysed by dTMP kinase: 124262786.
6. dTDP <=> dTTP. ATP + dTDP <=> ADP + dTTP (R02093, EC 2.7.4.6). Catalysed by nucleoside-diphosphate kinase: 124253464, 124270810, 124284023; adenylate/nucleoside-diphosphate kinase: 124287654.

[Pyrimidine ribonucleotide biosynthesis, UMP => UDP/UTP,CDP/CTP (module M00052, complete in this genome)]
1. UMP <=> UDP. ATP + UMP <=> ADP + UDP (R00158, EC 2.7.4.14). Catalysed by UMP-CMP kinase: 124272813; UMP-CMP kinase 2, mitochondrial: 124278207.
2. UDP <=> UTP. ATP + UDP <=> ADP + UTP (R00156, EC 2.7.4.6). Catalysed by nucleoside-diphosphate kinase: 124253464, 124270810, 124284023; adenylate/nucleoside-diphosphate kinase: 124287654.
3. UTP => CTP. ATP + UTP + Ammonia <=> ADP + Orthophosphate + CTP (R00571, EC 6.3.4.2). Catalysed by CTP synthase: 124254591. Alternatively: ATP + UTP + L-Glutamine + H2O <=> ADP + Orthophosphate + CTP + L-Glutamate (R00573, EC 6.3.4.2). Catalysed by CTP synthase: 124254591.
4. CTP <=> CDP. ATP + CDP <=> ADP + CTP (R00570, EC 2.7.4.6). Catalysed by nucleoside-diphosphate kinase: 124253464, 124270810, 124284023; adenylate/nucleoside-diphosphate kinase: 124287654.

[Deoxyribonucleotide biosynthesis, ADP/GDP/CDP/UDP => dATP/dGTP/dCTP/dUTP (module M00053, complete in this genome)]
1. ADP => dADP. dADP + Thioredoxin disulfide + H2O <=> Thioredoxin + ADP (R02017, EC 1.17.4.1). Catalysed by ribonucleoside-diphosphate reductase subunit M1: 124253895; ribonucleoside-diphosphate reductase subunit M2: 124285857.
2. dADP => dATP. ATP + dADP <=> ADP + dATP (R01137, EC 2.7.4.6). Catalysed by nucleoside-diphosphate kinase: 124253464, 124270810, 124284023; adenylate/nucleoside-diphosphate kinase: 124287654.
3. New starting compound: GDP => dGDP. dGDP + Thioredoxin disulfide + H2O <=> GDP + Thioredoxin (R02019, EC 1.17.4.1). Catalysed by ribonucleoside-diphosphate reductase subunit M1: 124253895; ribonucleoside-diphosphate reductase subunit M2: 124285857.
4. dGDP => dGTP. ATP + dGDP <=> ADP + dGTP (R01857, EC 2.7.4.6). Catalysed by nucleoside-diphosphate kinase: 124253464, 124270810, 124284023; adenylate/nucleoside-diphosphate kinase: 124287654.
5. New starting compound: CDP => dCDP. dCDP + Thioredoxin disulfide + H2O <=> Thioredoxin + CDP (R02024, EC 1.17.4.1). Catalysed by ribonucleoside-diphosphate reductase subunit M1: 124253895; ribonucleoside-diphosphate reductase subunit M2: 124285857.
6. dCDP <=> dCTP. ATP + dCDP <=> ADP + dCTP (R02326, EC 2.7.4.6). Catalysed by nucleoside-diphosphate kinase: 124253464, 124270810, 124284023; adenylate/nucleoside-diphosphate kinase: 124287654.
7. New starting compound: UDP => dUDP. Reaction R02018 (124253895, 124285857), as in step 1 of module M00938.
8. dUDP <=> dUTP. Reaction R02331 (124253464, 124270810, 124284023, 124287654), as in step 2 of module M00938.

[De novo pyrimidine biosynthesis, glutamine (+ PRPP) => UMP (module M00051, partly present)]
1. L-Glutamine => Carbamoyl phosphate. 2 ATP + L-Glutamine + HCO3- + H2O <=> 2 ADP + Orthophosphate + L-Glutamate + Carbamoyl phosphate (R00575, EC 6.3.5.5). Catalysed by carbamoyl-phosphate synthase / aspartate carbamoyltransferase / dihydroorotase: 124262101.
2. Carbamoyl phosphate => N-Carbamoyl-L-aspartate. Carbamoyl phosphate + L-Aspartate <=> Orthophosphate + N-Carbamoyl-L-aspartate (R01397, EC 2.1.3.2). Catalysed by carbamoyl-phosphate synthase / aspartate carbamoyltransferase / dihydroorotase: 124262101.
3. N-Carbamoyl-L-aspartate <=> (S)-Dihydroorotate. (S)-Dihydroorotate + H2O <=> N-Carbamoyl-L-aspartate (R01993, EC 3.5.2.3). Catalysed by carbamoyl-phosphate synthase / aspartate carbamoyltransferase / dihydroorotase: 124262101.
4. (S)-Dihydroorotate <=> Orotate. (S)-Dihydroorotate + Quinone <=> Orotate + Hydroquinone (R01868, EC 1.3.5.2). Catalysed by dihydroorotate dehydrogenase: 124279040.
5. Orotate + 5-Phospho-alpha-D-ribose 1-diphosphate <=> Orotidine 5'-phosphate. Orotidine 5'-phosphate + Diphosphate <=> Orotate + 5-Phospho-alpha-D-ribose 1-diphosphate (R01870, EC 2.4.2.10). Catalysed by uridine monophosphate synthetase: 124270494.
6. Orotidine 5'-phosphate => UMP. Orotidine 5'-phosphate <=> UMP + CO2 (R00965, EC 4.1.1.23). Catalysed by uridine monophosphate synthetase: 124270494.

[Further reactions]
UMP => Uridine. UMP + H2O <=> Uridine + Orthophosphate (R00963, EC 3.1.3.5). Catalysed by 5'-nucleotidase: 124290725, 124283481, 124284075, 124274363; 5'-nucleotidase: 124254588, 124266166, 124282548, 124282565, 124283018, 124283041, 124283048, 124283141.
Uridine => UMP. ATP + Uridine <=> ADP + UMP (R00964, EC 2.7.1.48). Catalysed by uridine kinase: 124275303.
Uracil <=> Pseudouridine 5'-phosphate. Uracil + D-Ribose 5-phosphate <=> Pseudouridine 5'-phosphate + H2O (R01055, EC 4.2.1.70). Catalysed by pseudouridylate synthase / pseudouridine kinase: 124291039.
Uridine => UMP. UTP + Uridine <=> UDP + UMP (R00967). Catalysed by uridine kinase: 124275303.
Uridine => UMP. GTP + Uridine <=> GDP + UMP (R00968, EC 2.7.1.48). Catalysed by uridine kinase: 124275303.
Uridine => UMP. ITP + Uridine <=> IDP + UMP (R00970). Catalysed by uridine kinase: 124275303.
Uridine <=> Uracil. Uridine + Orthophosphate <=> Uracil + alpha-D-Ribose 1-phosphate (R01876, EC 2.4.2.3). Catalysed by uridine phosphorylase: 124291319, 124291354, 124291364, 124262655.
Uridine => UMP. dGTP + Uridine <=> dGDP + UMP (R01880). Catalysed by uridine kinase: 124275303.
Uridine => UMP. dTTP + Uridine <=> dTDP + UMP (R02097). Catalysed by uridine kinase: 124275303.
Uridine => UMP. dCTP + Uridine <=> dCDP + UMP (R02327). Catalysed by uridine kinase: 124275303.
Uridine => UMP. dUTP + Uridine <=> dUDP + UMP (R02332). Catalysed by uridine kinase: 124275303.
UDP => UMP. UDP + H2O <=> UMP + Orthophosphate (R00155, EC 3.6.1.5, 3.6.1.6). Catalysed by apyrase: 124258299; ectonucleoside triphosphate diphosphohydrolase 5/6: 124260872; soluble calcium-activated nucleotidase 1: 124282124; ectonucleoside triphosphate diphosphohydrolase 4: 124281942.
dUMP => dUDP. ATP + dUMP <=> ADP + dUDP (R02098, EC 2.7.4.9). Catalysed by dTMP kinase: 124262786.
dUMP => Deoxyuridine. dUMP + H2O <=> Deoxyuridine + Orthophosphate (R02102, EC 3.1.3.5, 3.1.3.89). Catalysed by 5'-nucleotidase: 124290725, 124283481, 124284075, 124274363; 5'-deoxynucleotidase: 124278106; 5'-nucleotidase: 124254588, 124266166, 124282548, 124282565, 124283018, 124283041, 124283048, 124283141.
Deoxyuridine => dUMP. ATP + Deoxyuridine <=> ADP + dUMP (R02099, EC 2.7.1.21). Catalysed by thymidine kinase: 124263861, 124277967, 124254248, 124268191, 124282270.
Deoxyuridine <=> Uracil. Deoxyuridine + Orthophosphate <=> Uracil + 2-Deoxy-D-ribose 1-phosphate (R02484, EC 2.4.2.3, 2.4.2.4). Catalysed by uridine phosphorylase: 124291319, 124291354, 124291364, 124262655; thymidine phosphorylase: 124268468.
dTMP => Thymidine. dTMP + H2O <=> Thymidine + Orthophosphate (R01569, EC 3.1.3.5, 3.1.3.89). Catalysed by 5'-nucleotidase: 124290725, 124283481, 124284075, 124274363; 5'-deoxynucleotidase: 124278106; 5'-nucleotidase: 124254588, 124266166, 124282548, 124282565, 124283018, 124283041, 124283048, 124283141.
Thymidine => dTMP. ATP + Thymidine <=> ADP + dTMP (R01567, EC 2.7.1.21). Catalysed by thymidine kinase: 124263861, 124277967, 124254248, 124268191, 124282270.
Thymidine <=> Thymine + 2-Deoxy-D-ribose 1-phosphate. Thymidine + Orthophosphate <=> Thymine + 2-Deoxy-D-ribose 1-phosphate (R01570, EC 2.4.2.4). Catalysed by thymidine phosphorylase: 124268468.
dTDP => dTMP. dTDP + H2O <=> dTMP + Orthophosphate (R02092, EC 3.6.1.5). Catalysed by apyrase: 124258299.
dTTP => dTDP. dTTP + H2O <=> dTDP + Orthophosphate (R02095, EC 3.6.1.5). Catalysed by apyrase: 124258299.
UTP => UDP. UTP + H2O <=> UDP + Orthophosphate (R00159, EC 3.6.1.5). Catalysed by apyrase: 124258299.
Cytidine => CMP. ATP + Cytidine <=> ADP + CMP (R00513, EC 2.7.1.48). Catalysed by uridine kinase: 124275303.
CMP => Cytidine. CMP + H2O <=> Cytidine + Orthophosphate (R00511, EC 3.1.3.5, 3.1.3.91). Catalysed by 5'-nucleotidase: 124290725, 124283481, 124284075, 124274363; 5'-nucleotidase: 124254588, 124266166, 124282548, 124282565, 124283018, 124283041, 124283048, 124283141; 7-methylguanosine nucleotidase: 124264723.
Cytidine => CMP. UTP + Cytidine <=> UDP + CMP (R00516). Catalysed by uridine kinase: 124275303.
CMP <=> CDP. ATP + CMP <=> ADP + CDP (R00512, EC 2.7.4.14). Catalysed by UMP-CMP kinase: 124272813; UMP-CMP kinase 2, mitochondrial: 124278207.
CDP => CMP. CDP + H2O <=> CMP + Orthophosphate (R00514, EC 3.6.1.5). Catalysed by apyrase: 124258299.
dCTP => dCMP. dCTP + H2O <=> dCMP + Diphosphate (R01668, EC 3.6.1.12). Catalysed by dCTP diphosphatase: 124256647.
dCMP => dUMP. dCMP + H2O <=> dUMP + Ammonia (R01663, EC 3.5.4.12). Catalysed by dCMP deaminase: 124284225, 124284233, 124284234, 124284235, 124284236, 124284240.
dCMP => Deoxycytidine. dCMP + H2O <=> Deoxycytidine + Orthophosphate (R01664, EC 3.1.3.5, 3.1.3.89). Catalysed by 5'-nucleotidase: 124290725, 124283481, 124284075, 124274363; 5'-deoxynucleotidase: 124278106; 5'-nucleotidase: 124254588, 124266166, 124282548, 124282565, 124283018, 124283041, 124283048, 124283141.
dCMP <=> dCDP. ATP + dCMP <=> ADP + dCDP (R01665, EC 2.7.4.14). Catalysed by UMP-CMP kinase: 124272813; UMP-CMP kinase 2, mitochondrial: 124278207.
2'-Deoxy-5-hydroxymethylcytidine-5'-diphosphate => 2'-Deoxy-5-hydroxymethylcytidine-5'-triphosphate. 2'-Deoxy-5-hydroxymethylcytidine-5'-diphosphate + ATP <=> 2'-Deoxy-5-hydroxymethylcytidine-5'-triphosphate + ADP (R00139, EC 2.7.4.6). Catalysed by nucleoside-diphosphate kinase: 124253464, 124270810, 124284023.
Deoxycytidine => Deoxyuridine. Deoxycytidine + H2O <=> Deoxyuridine + Ammonia (R02485, EC 3.5.4.5). Catalysed by cytidine deaminase: 124287210, 124265874, 124265899, 124271338, 124271403.
Cytidine => CMP. GTP + Cytidine <=> GDP + CMP (R00517, EC 2.7.1.48). Catalysed by uridine kinase: 124275303.
Cytidine => CMP. dATP + Cytidine <=> dADP + CMP (R01548). Catalysed by uridine kinase: 124275303.
Cytidine => Uridine. Cytidine + H2O <=> Uridine + Ammonia (R01878, EC 3.5.4.5). Catalysed by cytidine deaminase: 124287210, 124265874, 124265899, 124271338, 124271403.
Cytidine => CMP. dGTP + Cytidine <=> dGDP + CMP (R02091). Catalysed by uridine kinase: 124275303.
Cytidine => CMP. dCTP + Cytidine <=> dCDP + CMP (R02371). Catalysed by uridine kinase: 124275303.
Cytidine => CMP. dUTP + Cytidine <=> dUDP + CMP (R02372). Catalysed by uridine kinase: 124275303.
CTP => CDP. CTP + H2O <=> CDP + Orthophosphate (R00569, EC 3.6.1.5). Catalysed by apyrase: 124258299.
P1,P4-Bis(5'-uridyl) tetraphosphate => UTP. P1,P4-Bis(5'-uridyl) tetraphosphate + H2O <=> UTP + UMP (R00969, EC 3.6.1.17). Catalysed by bis(5'-nucleosidyl)-tetraphosphatase: 124289006.
Pseudouridine => Pseudouridine 5'-phosphate. ATP + Pseudouridine <=> ADP + Pseudouridine 5'-phosphate (R03315, EC 2.7.1.83). Catalysed by pseudouridylate synthase / pseudouridine kinase: 124291039.

[Modules complete in this genome]
Pyrimidine degradation, uracil => beta-alanine, thymine => 3-aminoisobutanoate (M00046)
Pyrimidine ribonucleotide biosynthesis, UMP => UDP/UTP,CDP/CTP (M00052)
Deoxyribonucleotide biosynthesis, ADP/GDP/CDP/UDP => dATP/dGTP/dCTP/dUTP (M00053)
Pyrimidine deoxyribonucleotide biosynthesis, UDP => dTTP (M00938)
